Phosphatidylethanolamine biosynthesis in Alishewanella jeotgali KCTC 22429

Class: Phospholipid metabolism. Proteins placed by automatic annotation (unreviewed entries).

Sub-pathway: phosphatidylethanolamine from CDP-diacylglycerol
Step 2 of 2: phosphatidylserine decarboxylase (EC 4.1.1.65). Genes: psd (AJE_12763, H3ZGQ3)
  a 1,2-diacyl-sn-glycero-3-phospho-L-serine + H(+) = a 1,2-diacyl-sn-glycero-3-phosphoethanolamine + CO2 [RHEA:20828]
